Organism: Grantiella picta. Proteins placed by automatic annotation (unreviewed entries).

Sub-pathway: protein N(6)-(lipoyl)lysine from lipoate
Step 2 of 2: lipoyl amidotransferase (EC 2.3.1.200). Genes: Lipt1 (GRAPIC_R03270, A0A7K6ERU4)
  N(6)-[(R)-lipoyl]-L-lysyl-[glycine-cleavage complex H protein] + L-lysyl-[lipoyl-carrier protein] = L-lysyl-[glycine-cleavage complex H protein] + N(6)-[(R)-lipoyl]-L-lysyl-[lipoyl-carrier protein] [RHEA:16413]
  (R)-lipoyl-5'-AMP + L-lysyl-[lipoyl-carrier protein] = N(6)-[(R)-lipoyl]-L-lysyl-[lipoyl-carrier protein] + AMP + 2 H(+) [RHEA:20473]

Pathway: protein lipoylation via exogenous pathway (protein modification) in Grantiella picta.
